Gut microbiome atlas model msp_0226: Nitrogen metabolism
Organism: Desulfovibrionaceae bacterium CIM:MAG 900 (metagenomic species pangenome msp_0226)
6 reactions.
The model file names no subsystems; reactions are grouped by the subsystem or pathway that their identifiers have in BiGG, VMH, KEGG or MetaCyc, so a group may be only a fragment of its pathway.

reaction | equation | compartment | EC | gene rule | PMID
Carbonic acid hydro-lyase | H+ + H2CO3 ⇌ H2O + CO2 | cytosol | 4.2.1.1 | - | -
Ammonia:(acceptor) oxidoreductase | NADH + 2 H+ + Hydroxylamine → H2O + NAD + NH3 | cytosol | 1.7.1.10, 1.7.99.1 | - | -
Nitrile aminohydrolase | 2 H2O + R-CN ⇌ NH3 + Carboxylic acid | cytosol | 3.5.5.1, 3.5.5.2, 3.5.5.5, 3.5.5.7 | - | -
ATP:carbamate phosphotransferase | ADP + Carbamoylphosphate → ATP + H+ + Carbamate | cytosol | 2.7.2.2 | - | -
ammonia:ferricytochrome-c oxidoreductase | 2 H2O + NH3 + 6 Cytochrome c3+ → 8 H+ + Nitrite + 6 Cytochrome c2+ | cytosol | 1.7.2.2 | - | -
ethylnitronate:oxygen 2-oxidoreductase (nitrite-forming) | O2 + FMNH2 + Ethylnitronate → H2O + FMN + Acetaldehyde + Nitrite | cytosol | 1.13.12.16 | - | -